One subsystem of EMBL GEMs Bartonella tamiae Th307, a genome-scale metabolic model of Bartonella tamiae Th307: 7 reactions.
The model file names no subsystems; reactions are grouped by the subsystem or pathway that their identifiers have in BiGG, VMH, KEGG or MetaCyc, so a group may be only a fragment of its pathway.

1. Benzoate CoA ligase, EC 6.2.1.25
   ATP + CoA + 4 H+ + Benzoate => AMP + Diphosphate + Benzoyl-CoA  (cytosol)

2. Benzoylsuccinyl-CoA thiolase
   CoA + 4 H+ + O-Succinylbenzoyl-CoA <=> Succinyl-CoA + Benzoyl-CoA  (cytosol)

3. Benzylsuccinate CoA-transferase, EC 2.8.3.15
   Succinyl-CoA + Benzylsuccinate <=> Succinate + Benzylsuccinyl-CoA  (cytosol)

4. Benzylsuccinyl-CoA dehydrogenase
   FADH2 + E-Phenylitaconyl-CoA => FAD + Benzylsuccinyl-CoA  (cytosol)

5. Benzylsuccinate synthase, EC 4.1.99.11
   Fumarate + Toluene <=> Benzylsuccinate  (cytosol)

6. Phenylitaconyl-CoA hydratase, EC 4.2.1.-
   H2O + E-Phenylitaconyl-CoA <=> (Hydroxymethylphenyl)succinyl-CoA  (cytosol)

7. 2-[hydroxy(phenyl)methyl]-succinyl-CoA dehydrogenase
   NAD+ + (Hydroxymethylphenyl)succinyl-CoA <=> H+ + NADH + O-Succinylbenzoyl-CoA  (cytosol)

Subsystem: Aromatic Compound degradation